Pathway: thyroid cancer pathway
Species: Mus musculus
Database: Rat Genome Database Pathway Ontology annotations
Description: Thyroid cancer refers to one of several types of malignant tumors of the thyroid gland of which papillary thyroid cancer is the most frequent, accounting for almost 80% of all cases. The other types include follicular, medullary and anaplastic.
Identifier: PW:0000698
Synonyms: malignant neoplasm of thyroid gland pathway; malignant tumor of thyroid gland pathway
Parent terms: is a head and neck cancer pathway; is a endocrine gland cancer pathway
Evidence codes: IEA electronic annotation

Genes annotated directly: IEA from KEGG (29):
Braf, Ccdc6, Ccnd1, Cdh1, Ctnnb1, Hras, Kras, Lef1, Map2k1, Map2k2, Mapk1, Mapk3, Myc, Ncoa4, Nras, Ntrk1, Pax8, Pparg, Ret, Rxra, Rxrb, Rxrg, Tcf7, Tcf7l1, Tcf7l2,
Tfg, Tpm3, Tpr, Trp53
